Vitamin B2 metabolism in Propionibacterium freudenreichii ERR2221306
Subsystem of AGORA2 Propionibacterium freudenreichii ERR2221306, a genome-scale metabolic model of Propionibacterium freudenreichii ERR2221306, version 2.01. It holds 12 reactions and 9 genes.
Reactions are grouped by the subsystem they have in other AGORA2 strains.

1. 3,4-Dihydroxy-2-butanone-4-phosphate synthase (DB4PS), EC 4.1.99.12
   D-ribulose 5-phosphate(2-) => 3,4-dihydroxy-2-butanone 4-phosphate + Formate + H+  (cytoplasm)
   Genes: ERR2221306.contigs.RAST.CDS.781 and ERR2221306.contigs.RAST.CDS.781

2. riboflavin synthase (RBFSa), EC 2.5.1.9
   4-(1-D-Ribitylamino)-5-aminouracil + 3,4-dihydroxy-2-butanone 4-phosphate => 6,7-Dimethyl-8-(1-D-ribityl)lumazine + 2 H2O + phosphate  (cytoplasm)
   Genes: ERR2221306.contigs.RAST.CDS.782

3. riboflavin synthase (RBFSb), EC 2.5.1.9
   2 6,7-Dimethyl-8-(1-D-ribityl)lumazine => 4-(1-D-Ribitylamino)-5-aminouracil + Riboflavin  (cytoplasm)
   Genes: ERR2221306.contigs.RAST.CDS.780

4. Riboflavin Kinase (RBFK), EC 2.7.1.26
   ATP + Riboflavin => ADP + FMN + H+  (cytoplasm)
   Genes: ERR2221306.contigs.RAST.CDS.1948 and ERR2221306.contigs.RAST.CDS.1948

5. FMN Adenylyltransferase (FMNAT), EC 2.7.7.2
   ATP + FMN + H+ => FAD + Diphosphate  (cytoplasm)
   Genes: ERR2221306.contigs.RAST.CDS.1948 and ERR2221306.contigs.RAST.CDS.1948

6. FMN reductase (FMNRx), EC 1.5.1.29
   FMN + H+ + NADH => Reduced FMN + NAD+  (cytoplasm)
   Genes: ERR2221306.contigs.RAST.CDS.341

7. Ferroxidase (FERO), EC 1.16.3.1
   4 Fe2+ + 4 H+ + O2 => 4 Fe3+ + 2 H2O  (cytoplasm)
   Genes: ERR2221306.contigs.RAST.CDS.886 or ERR2221306.contigs.RAST.CDS.1425

8. GTP cyclohydrolase II (GTPCII), EC 3.5.4.25
   GTP + 3 H2O => 2,5-Diamino-6-hydroxy-4-(5-phosphoribosylamino)-pyrimidine + Formate + 2 H+ + Diphosphate  (cytoplasm)
   Genes: ERR2221306.contigs.RAST.CDS.781

9. diaminohydroxyphosphoribosylaminopyrimidine deaminase (DHPPDA), EC 3.5.4.26
   2,5-Diamino-6-hydroxy-4-(5-phosphoribosylamino)-pyrimidine + H2O + H+ => 5-Amino-6-(5-phosphoribosylamino)uracil + Ammonium  (cytoplasm)
   Genes: ERR2221306.contigs.RAST.CDS.779 and ERR2221306.contigs.RAST.CDS.779

10. 5-amino-6-(5-phosphoribosylamino)uracil reductase (APRAUR), EC 1.1.1.193
   5-Amino-6-(5-phosphoribosylamino)uracil + H+ + NADPH => 5-Amino-6-(5-phosphoribitylamino)uracil + NADP+  (cytoplasm)
   Genes: ERR2221306.contigs.RAST.CDS.779

11. pyrimidine phosphatase (PMDPHT), EC 3.1.3.-
   5-Amino-6-(5-phosphoribitylamino)uracil + H2O => 4-(1-D-Ribitylamino)-5-aminouracil + phosphate  (cytoplasm)

12. GTP diphosphokinase (GTPDPK), EC 2.7.6.5
   ATP + GTP => AMP + Guanosine 3-diphosphate 5-triphosphate + H+  (cytoplasm)
   Genes: ERR2221306.contigs.RAST.CDS.2290

Genes: ERR2221306.contigs.RAST.CDS.779, ERR2221306.contigs.RAST.CDS.781, ERR2221306.contigs.RAST.CDS.886, ERR2221306.contigs.RAST.CDS.1425, ERR2221306.contigs.RAST.CDS.1948, ERR2221306.contigs.RAST.CDS.341, ERR2221306.contigs.RAST.CDS.2290, ERR2221306.contigs.RAST.CDS.782, ERR2221306.contigs.RAST.CDS.780